L-tryptophan biosynthesis in Geothermobacter hydrogeniphilus

Class: Amino-acid biosynthesis. Proteins placed by automatic annotation (unreviewed entries).

Sub-pathway: L-tryptophan from chorismate
Step 1 of 5: anthranilate synthase (EC 4.1.3.27). Genes: trpE (B5V00_03200, A0A1X0YD17)
  chorismate + L-glutamine = anthranilate + pyruvate + L-glutamate + H(+) [RHEA:21732]
Step 2 of 5: anthranilate phosphoribosyltransferase (EC 2.4.2.18). Genes: trpD (B5V00_03190, A0A1X0YD71)
  N-(5-phospho-beta-D-ribosyl)anthranilate + diphosphate = 5-phospho-alpha-D-ribose 1-diphosphate + anthranilate [RHEA:11768]
Step 3 of 5: phosphoribosylanthranilate isomerase (EC 5.3.1.24). Genes: trpF (B5V00_03175, A0A1X0YDA6)
  N-(5-phospho-beta-D-ribosyl)anthranilate = 1-(2-carboxyphenylamino)-1-deoxy-D-ribulose 5-phosphate [RHEA:21540]
Step 4 of 5: indole-3-glycerol-phosphate synthase (EC 4.1.1.48). Genes: trpC (B5V00_03185, A0A1X0YCZ0)
  1-(2-carboxyphenylamino)-1-deoxy-D-ribulose 5-phosphate + H(+) = (1S,2R)-1-C-(indol-3-yl)glycerol 3-phosphate + CO2 + H2O [RHEA:23476]
Step 5 of 5: tryptophan synthase (EC 4.2.1.20). Genes: trpA (B5V00_03155, A0A1X0YD80), trpB (B5V00_03170, A0A1X0YD86), trpB (B5V00_03180, A0A1X0YDK0)
  (1S,2R)-1-C-(indol-3-yl)glycerol 3-phosphate + L-serine = D-glyceraldehyde 3-phosphate + L-tryptophan + H2O [RHEA:10532]
